Arginine and proline metabolism - Peredibacter starrii
KEGG pathway psti00330
Organism: Peredibacter starrii (Prokaryotes > Bacteria > Bdellovibrionota > Peredibacter)
Projected from a reference pathway through KEGG orthologs, so not all of it need apply to this organism.
Class: Metabolism > Amino acid metabolism

## Polyamine biosynthesis, arginine => agmatine => putrescine => spermidine (module M00133, complete in this genome)
1) L-Arginine => Agmatine. L-Arginine <=> Agmatine + CO2 (R00566, EC 4.1.1.19). Catalysed by arginine decarboxylase: speA (SOO65_10510).
2) Agmatine => Putrescine. Agmatine + H2O <=> Putrescine + Urea (R01157, EC 3.5.3.11). Catalysed by agmatinase: SOO65_05500, speB (SOO65_05535).
3) New starting compound: S-Adenosyl-L-methionine => S-Adenosylmethioninamine. S-Adenosyl-L-methionine + H+ <=> S-Adenosylmethioninamine + CO2 (R00178, EC 4.1.1.50). Catalysed by S-adenosylmethionine decarboxylase: SOO65_06505.
4) S-Adenosylmethioninamine + Putrescine => Spermidine. S-Adenosylmethioninamine + Putrescine <=> 5'-Methylthioadenosine + Spermidine (R01920, EC 2.5.1.16). Catalysed by spermidine synthase: speE (SOO65_05540).

## Proline biosynthesis, glutamate => proline (module M00015, complete in this genome)
1) L-Glutamate => L-Glutamyl 5-phosphate. ATP + L-Glutamate <=> ADP + L-Glutamyl 5-phosphate (R00239, EC 2.7.2.11). Catalysed by glutamate 5-kinase: proB (SOO65_10335).
2) L-Glutamyl 5-phosphate => L-Glutamate 5-semialdehyde. L-Glutamate 5-semialdehyde + Orthophosphate + NADP+ <=> L-Glutamyl 5-phosphate + NADPH + H+ (R03313, EC 1.2.1.41). Catalysed by glutamate-5-semialdehyde dehydrogenase: SOO65_10330.
3) L-Glutamate 5-semialdehyde <=> (S)-1-Pyrroline-5-carboxylate. L-Glutamate 5-semialdehyde <=> (S)-1-Pyrroline-5-carboxylate + H2O (R03314). Non-enzymatic.
4) (S)-1-Pyrroline-5-carboxylate <=> L-Proline. L-Proline + NADP+ <=> (S)-1-Pyrroline-5-carboxylate + NADPH + H+ (R01251, EC 1.5.1.2). Catalysed by pyrroline-5-carboxylate reductase: SOO65_11955.

## Proline degradation, proline => glutamate (module M00970, complete in this genome)
1) L-Proline => (S)-1-Pyrroline-5-carboxylate. L-Proline + Quinone <=> (S)-1-Pyrroline-5-carboxylate + Hydroquinone (R01253, EC 1.5.5.2). Catalysed by RHH-type transcriptional regulator, proline utilization regulon repressor / proline dehydrogenase / delta 1-pyrroline-5-carboxylate dehydrogenase: SOO65_11950.
2) (S)-1-Pyrroline-5-carboxylate <=> L-Glutamate 5-semialdehyde. L-Glutamate 5-semialdehyde <=> (S)-1-Pyrroline-5-carboxylate + H2O (R03314). Non-enzymatic.
3) L-Glutamate 5-semialdehyde => L-Glutamate. L-Glutamate 5-semialdehyde + NADP+ + H2O <=> L-Glutamate + NADPH + H+ (R13148, EC 1.2.1.88). Catalysed by RHH-type transcriptional regulator, proline utilization regulon repressor / proline dehydrogenase / delta 1-pyrroline-5-carboxylate dehydrogenase: SOO65_11950.

## Arginine succinyltransferase pathway, arginine => glutamate (module M00879, partly present)
1) L-Arginine => N2-Succinyl-L-arginine. Succinyl-CoA + L-Arginine <=> CoA + N2-Succinyl-L-arginine (R00832, EC 2.3.1.109). Catalysed by arginine N-succinyltransferase: SOO65_00925, SOO65_05010.
2) N2-Succinyl-L-arginine => N2-Succinyl-L-ornithine. Reaction R04189. No gene is listed for this step.
3) N2-Succinyl-L-ornithine => N-Succinyl-L-glutamate 5-semialdehyde. Reaction R04217. No gene is listed for this step.
4) N-Succinyl-L-glutamate 5-semialdehyde => N-Succinyl-L-glutamate. N-Succinyl-L-glutamate 5-semialdehyde + NAD+ + H2O <=> N-Succinyl-L-glutamate + NADH + H+ (R05049, EC 1.2.1.71). Catalysed by succinylglutamic semialdehyde dehydrogenase: SOO65_04980.
5) N-Succinyl-L-glutamate => L-Glutamate. N-Succinyl-L-glutamate + H2O <=> L-Glutamate + Succinate (R00411, EC 3.5.1.96). Catalysed by succinylglutamate desuccinylase: SOO65_12890.

## Further reactions
* N4-Acetylaminobutanal => 4-Acetamidobutanoate. N4-Acetylaminobutanal + NAD+ + H2O <=> 4-Acetamidobutanoate + NADH + H+ (R05050, EC 1.2.1.3). Catalysed by aldehyde dehydrogenase (NAD+): SOO65_04665.
* (S)-1-Pyrroline-5-carboxylate <=> L-Proline. L-Proline + NAD+ <=> (S)-1-Pyrroline-5-carboxylate + NADH + H+ (R01248, EC 1.5.1.2). Catalysed by pyrroline-5-carboxylate reductase: SOO65_11955.
* L-Arginine => L-Ornithine. L-Arginine + H2O <=> L-Ornithine + Urea (R00551, EC 3.5.3.1). Catalysed by arginase: rocF (SOO65_15650).
* 4-Aminobutyraldehyde => 4-Aminobutanoate. 4-Aminobutyraldehyde + NADP+ + H2O <=> 4-Aminobutanoate + NADPH + H+ (R01986, EC 1.2.1.3). Catalysed by aldehyde dehydrogenase (NAD+): SOO65_04665.
* 4-Aminobutyraldehyde => 4-Aminobutanoate. 4-Aminobutyraldehyde + NAD+ + H2O <=> 4-Aminobutanoate + NADH + H+ (R02549, EC 1.2.1.3). Catalysed by aldehyde dehydrogenase (NAD+): SOO65_04665.
* L-Glutamate 5-semialdehyde => L-Glutamate. L-Glutamate 5-semialdehyde + NAD+ + H2O <=> L-Glutamate + NADH + H+ (R00245, EC 1.2.1.88). Catalysed by RHH-type transcriptional regulator, proline utilization regulon repressor / proline dehydrogenase / delta 1-pyrroline-5-carboxylate dehydrogenase: SOO65_11950.
* (S)-1-Pyrroline-5-carboxylate => L-Glutamate. (S)-1-Pyrroline-5-carboxylate + NAD+ + 2 H2O <=> L-Glutamate + NADH + H+ (R00707, EC 1.2.1.88). Catalysed by RHH-type transcriptional regulator, proline utilization regulon repressor / proline dehydrogenase / delta 1-pyrroline-5-carboxylate dehydrogenase: SOO65_11950.
* L-1-Pyrroline-3-hydroxy-5-carboxylate => Hydroxyproline. Hydroxyproline + NAD+ <=> L-1-Pyrroline-3-hydroxy-5-carboxylate + NADH + H+ (R03291, EC 1.5.1.2). Catalysed by pyrroline-5-carboxylate reductase: SOO65_11955.
* L-1-Pyrroline-3-hydroxy-5-carboxylate => Hydroxyproline. Hydroxyproline + NADP+ <=> L-1-Pyrroline-3-hydroxy-5-carboxylate + NADPH + H+ (R03293, EC 1.5.1.2). Catalysed by pyrroline-5-carboxylate reductase: SOO65_11955.
* L-4-Hydroxyglutamate semialdehyde => L-erythro-4-Hydroxyglutamate. L-erythro-4-Hydroxyglutamate + NADH + H+ <=> L-4-Hydroxyglutamate semialdehyde + NAD+ + H2O (R05051, EC 1.2.1.88). Catalysed by RHH-type transcriptional regulator, proline utilization regulon repressor / proline dehydrogenase / delta 1-pyrroline-5-carboxylate dehydrogenase: SOO65_11950.
* L-erythro-4-Hydroxyglutamate => (4R)-4-Hydroxy-2-oxoglutarate. L-erythro-4-Hydroxyglutamate + 2-Oxoglutarate <=> (4R)-4-Hydroxy-2-oxoglutarate + L-Glutamate (R05052, EC 2.6.1.1). Catalysed by aspartate aminotransferase: SOO65_17030, SOO65_19340.
* L-1-Pyrroline-3-hydroxy-5-carboxylate => L-erythro-4-Hydroxyglutamate. L-1-Pyrroline-3-hydroxy-5-carboxylate + NAD+ + 2 H2O <=> L-erythro-4-Hydroxyglutamate + NADH + H+ (R04444, EC 1.2.1.88). Catalysed by RHH-type transcriptional regulator, proline utilization regulon repressor / proline dehydrogenase / delta 1-pyrroline-5-carboxylate dehydrogenase: SOO65_11950.
* L-1-Pyrroline-3-hydroxy-5-carboxylate => L-erythro-4-Hydroxyglutamate. L-1-Pyrroline-3-hydroxy-5-carboxylate + NADP+ + 2 H2O <=> L-erythro-4-Hydroxyglutamate + NADPH + H+ (R04445, EC 1.2.1.88). Catalysed by RHH-type transcriptional regulator, proline utilization regulon repressor / proline dehydrogenase / delta 1-pyrroline-5-carboxylate dehydrogenase: SOO65_11950.
* Peptide => L-Proline. Peptide + H2O <=> L-Proline + Peptide (R00135, EC 3.4.11.5). Catalysed by proline iminopeptidase: pip (SOO65_11070).

## Modules complete in this genome
* Polyamine biosynthesis, arginine => agmatine => putrescine => spermidine (M00133)
* Proline biosynthesis, glutamate => proline (M00015)
* Proline degradation, proline => glutamate (M00970)
